Organism: Drosophila pseudoobscura pseudoobscura. Proteins placed by automatic annotation (unreviewed entries).

Other members. Genes: LOC4814264 (Q29G24)

Pathway: (S)-allantoin degradation (nitrogen metabolism) in Drosophila pseudoobscura pseudoobscura.
